PpGpp biosynthesis in Corynebacterium resistens DSM 45100

Class: Purine metabolism. Proteins placed by automatic annotation (unreviewed entries).

Sub-pathway: ppGpp from GTP
Step 1 of 2: GTP diphosphokinase (EC 2.7.6.5). Genes: rel (CRES_1129, F8E325)
  GTP + ATP = guanosine 3'-diphosphate 5'-triphosphate + AMP [RHEA:22088]
